Aromatic amino acid biosynthesis in Brevundimonas subvibrioides ATCC 15264

Genome GCF_000144605.1 (Alphaproteobacteria); 17 of 23 orthologous groups present.

- AroG2, 3-deoxy-D-arabino-heptulosonate 7-phosphate (DAHP) synthase (COG3200; EC 2.5.1.54): BRESU_RS07750 (WP_013268984.1, 456 aa)
- AroB, 3-dehydroquinate synthetase (COG0337; EC 4.2.3.4): BRESU_RS11865 (WP_013269799.1, 368 aa)
- AroQ, 3-dehydroquinate dehydratase (COG0757; EC 4.2.1.10): BRESU_RS10920 (WP_013269612.1, 160 aa)
- AroE, Shikimate 5-dehydrogenase (COG0169; EC 1.1.1.25): BRESU_RS01805 (WP_013267777.1, 281 aa)
- AroK, Shikimate kinase (COG0703; EC 2.7.1.71): BRESU_RS11870 (WP_013269800.1, 188 aa)
- AroA, 5-enolpyruvylshikimate-3-phosphate synthase (COG0128; EC 2.5.1.19): BRESU_RS03915 (WP_041762019.1, 431 aa)
- AroC, Chorismate synthase (COG0082; EC 4.2.3.5): BRESU_RS11595 (WP_013269747.1, 361 aa)
- PheA, Chorismate mutase (COG1605; EC 5.4.99.5): BRESU_RS07760 (WP_013268987.1, 256 aa), BRESU_RS12230 (WP_050762505.1, 121 aa)
- PheA2, Prephenate dehydratase (COG0077; EC 4.2.1.51): BRESU_RS07755 (WP_013268985.1, 195 aa)
- TyrA, Prephenate dehydrogenase (COG0287; EC 1.3.1.12): BRESU_RS15125 (WP_013270432.1, 271 aa)
- TrpE, Anthranilate/para-aminobenzoate synthases component I (COG0147): BRESU_RS03245 (WP_013268067.1, 432 aa), BRESU_RS10615 (WP_013269550.1, 506 aa)
- PabA, Anthranilate/para-aminobenzoate synthase component II (glutamine amidotransferase) (COG0512): BRESU_RS10625 (WP_013269552.1, 196 aa)
- TrpD, Anthranilate phosphoribosyltransferase glycosyltransferase domain (COG0547; EC 2.4.2.18): BRESU_RS10630 (WP_013269553.1, 344 aa)
- TrpF, Phosphoribosylanthranilate isomerase (COG0135; EC 5.3.1.24): BRESU_RS16090 (WP_013270630.1, 210 aa)
- TrpC, Indole-3-glycerol phosphate synthase (COG0134; EC 4.1.1.48): BRESU_RS10635 (WP_013269554.1, 266 aa)
- TrpA, Tryptophan synthase alpha chain (COG0159; EC 4.2.1.20): BRESU_RS16075 (WP_013270627.1, 276 aa)
- TrpB, Tryptophan synthase beta chain (COG0133; EC 4.2.1.20): BRESU_RS16085 (WP_013270629.1, 404 aa)
Not found in this genome: AroGA (COG2876), AroG1 (COG0722), AroD (COG0710), AroK2 (COG1685), AroH (COG4401), TrpB2 (COG1350)
